Organism: Halopseudomonas salegens. Proteins placed by automatic annotation (unreviewed entries).

Sub-pathway: N-carbamoylputrescine from agmatine
Step 1 of 1: agmatine deiminase (EC 3.5.3.12). Genes: aguA (SAMN05216210_3096, A0A1H2HK65)
  agmatine + H2O = N-carbamoylputrescine + NH4(+) [RHEA:18037]

Pathway: putrescine biosynthesis via agmatine pathway (amine and polyamine biosynthesis) in Halopseudomonas salegens.
